Organism: Atlanticothrix silvestris CENA357. Proteins placed by automatic annotation (unreviewed entries).

Sub-pathway: L-homoserine from L-aspartate
Step 1 of 3: aspartate kinase (EC 2.7.2.4). Genes: I8751_14680 (A0A8J7HJE5)
  L-aspartate + ATP = 4-phospho-L-aspartate + ADP [RHEA:23776]
Step 2 of 3: aspartate-semialdehyde dehydrogenase (EC 1.2.1.11). Genes: asd (I8751_07410, A0A8J7HGJ2)
  L-aspartate 4-semialdehyde + phosphate + NADP(+) = 4-phospho-L-aspartate + NADPH + H(+) [RHEA:24284]
Step 3 of 3: homoserine dehydrogenase (EC 1.1.1.3). Genes: I8751_25060 (A0A8J7HIS7)
  L-homoserine + NADP(+) = L-aspartate 4-semialdehyde + NADPH + H(+) [RHEA:15761]

Sub-pathway: L-methionine from L-homocysteine (MetH route)
Step 1 of 1: methionine synthase (EC 2.1.1.13). Genes: metH (I8751_23215, A0A8J7L4V8)
  (6S)-5-methyl-5,6,7,8-tetrahydrofolate + L-homocysteine = (6S)-5,6,7,8-tetrahydrofolate + L-methionine [RHEA:11172]

Pathway: L-methionine biosynthesis via de novo pathway (amino-acid biosynthesis) in Atlanticothrix silvestris CENA357.
